# TGM2
Organism: Pan troglodytes

Ligands in cell-cell communication lists:
ADGRG1 (Adhesion G protein-coupled receptor G1): listed by ConnectomeDB2025; inferred from the human pair; PMID 16757564